AGORA2 Flavobacterium cucumis DSM 18830, a genome-scale metabolic model of Flavobacterium cucumis DSM 18830: subsystems with one or two reactions

Tyrosine metabolism
1. Tyrosine Transaminase, EC 2.6.1.1, 2.6.1.5, 2.6.1.57, 2.6.1.9
   2-Oxoglutarate + L-tyrosine <-> 3-(4-hydroxyphenyl)pyruvate + L-glutamate  (cytosol)
   Genes: (BUE95_RS00695 or BUE95_RS01660 or BUE95_RS10365) or (unknown gene and BUE95_RS12340)
2. 4-Hydroxyphenylpyruvate:Oxygen Oxidoreductase, EC 1.13.11.27
   3-(4-hydroxyphenyl)pyruvate + O2 -> CO2 + homogentisate  (cytosol)
   Genes: BUE95_RS04545

Carbon fixation pathways in prokaryotes
1. 3-Hydroxypropionyl-CoA hydro-lyase
   3-hydroxypropanoyl-CoA(4-) <-> H2O + acryloyl-CoA(4-)  (cytosol)
   Genes: BUE95_RS03410

Aminobenzoate degradation
1. 4-Nitrophenyl phosphate phosphohydrolase, EC 3.1.3.1, 3.1.3.2, 3.1.3.41
   4-nitrophenyl phosphate(2-) + H2O -> H+ + phosphate + 4-Hydroxynitrobenzene, p-Nitrophenol  (cytosol)
   Genes: BUE95_RS06350
2. Acylamide aminohydrolase, EC 3.5.1.4
   Benzamide + H2O -> benzoate + Ammonium  (cytosol)
   Genes: BUE95_RS04720

Pentose and glucuronate interconversions
1. arabinose-5-phosphate isomerase, EC 5.3.1.13
   D-ribulose 5-phosphate(2-) <-> D-Arabinose 5-phosphate  (cytosol)
   Genes: BUE95_RS07595

Glutathione metabolism
1. Alanyl Aminopeptidase (Cys-Gly), EC 3.4.11.1, 3.4.11.2, 3.4.11.23, 3.4.13.-, 3.4.13.18
   L-cysteinylglycine + H2O -> L-cysteine + Glycine  (cytosol)
   Genes: BUE95_RS01560 or BUE95_RS09465

Biotin metabolism
1. biotin-carboxyl-carrier-protein:carbon-dioxide ligase (ADP-forming)
   Holocarboxylase (biotin covalent bound to Lys residue of apoC) + ATP + Bicarbonate -> ADP + Carboxybiotin-carboxyl-carrier protein + H+ + phosphate  (cytosol)
   Genes: BUE95_RS04865 and unknown gene and (BUE95_RS04860 or BUE95_RS00310) and unknown gene
2. Biotin synthase, EC 2.8.1.6
   S-Adenosyl-L-methionine + Dethiobiotin + Sulfur -> Biotin + 5-Deoxyadenosine + H+ + L-methionine  (cytosol)
   Genes: BUE95_RS02915

Transport, extracellular
1. Benzamide diffusion extracellular to periplasm
   Benzamide [extracellular space] <-> Benzamide [periplasm]
2. NADH:flavorubredoxin oxidoreductase, reversible, EC 1.7.99.7
   H+ + NADH + 2 Nitric oxide <-> H2O + Nitrous oxide + NAD+  (cytosol)
   Genes: (BUE95_RS10745 or BUE95_RS10870) or BUE95_RS10750

Nucleotide sugar metabolism
1. Glucose-1-Phosphate Thymidylyltransferase, EC 2.7.7.24
   dTTP + D-Glucose 1-phosphate + H+ -> dTDP-glucose(2-) + Diphosphate  (cytosol)
   Genes: BUE95_RS03155 or BUE95_RS03795 or BUE95_RS06780
2. DTDPglucose 4, 6-Dehydratase, EC 4.2.1.46
   dTDP-glucose(2-) -> dTDP-4-dehydro-6-deoxy-alpha-D-glucose(2-) + H2O  (cytosol)
   Genes: BUE95_RS03800

tRNA Charging
1. glutamyl-tRNA reductase, EC 1.2.1.70
   L-Glutamyl-tRNA(Glu) + H+ + NADPH -> L-Glutamate 1-semialdehyde + NADP+ + tRNA (Glu)  (cytosol)
   Genes: BUE95_RS03435
2. Glutamyl-tRNA synthetase, EC 6.1.1.17
   ATP + L-glutamate + tRNA (Glu) -> AMP + L-Glutamyl-tRNA(Glu) + Diphosphate  (cytosol)
   Genes: BUE95_RS03915

Miscellaneous
1. Carboxylic Acid Dissociation, EC 4.2.1.1
   CO2 + H2O <-> H+ + Bicarbonate  (cytosol)
   Genes: BUE95_RS08960 or BUE95_RS08950 or BUE95_RS10770 or BUE95_RS08955

Biosynthesis of siderophore group nonribosomal peptides
1. isochorismatase, EC 3.3.2.1
   H2O + Isochorismate -> 2,3-Dihydro-2,3-dihydroxybenzoate + Pyruvate  (cytosol)
   Genes: BUE95_RS08920

Benzoate degradation
1. muconate cycloisomerase, EC 5.5.1.1
   cis,cis-Muconate + H+ <-> mucolactone  (cytosol)
   Genes: BUE95_RS09675

Nitrogen metabolism
1. Nitrogen:(NAD) oxidoreductase (N2O-forming), EC 1.7.2.4
   H+ + Nitrous oxide + NADH -> H2O + Nitrogen + NAD+  (cytosol)
   Genes: BUE95_RS10795
2. Reduced azurin oxygen oxidoreductase
   H2O + Nitric oxide + Oxidized azurin <-> 2 H+ + Nitrite + Reduced azurin  (cytosol)
   Genes: BUE95_RS06955 or BUE95_RS10720 or BUE95_RS10715

Oxidative phosphorylation
1. Inorganic Diphosphatase, EC 3.6.1.1
   H2O + Diphosphate -> H+ + 2 phosphate  (cytosol)
   Genes: BUE95_RS05595